Inositol phosphate metabolism - Neisseria macacae
KEGG pathway nmb00562
Organism: Neisseria macacae (Prokaryotes > Bacteria > Betaproteobacteria > Neisseria)
Derived from the reference map by orthology, which does not show that the pathway is active here.
Only part of this genome's gene assignments is listed here.
Class: Metabolism > Carbohydrate metabolism

Reactions:
1D-myo-Inositol 3-phosphate => myo-Inositol. 1D-myo-Inositol 3-phosphate + H2O <=> myo-Inositol + Orthophosphate (R01187, EC 3.1.3.25). Catalysed by myo-inositol-1(or 4)-monophosphatase: MON40_06455, MON40_11310.
Inositol 1-phosphate => myo-Inositol. Inositol 1-phosphate + H2O <=> myo-Inositol + Orthophosphate (R01185, EC 3.1.3.25). Catalysed by myo-inositol-1(or 4)-monophosphatase: MON40_06455, MON40_11310.
Glycerone phosphate => D-Glyceraldehyde 3-phosphate. D-Glyceraldehyde 3-phosphate <=> Glycerone phosphate (R01015, EC 5.3.1.1). Catalysed by triosephosphate isomerase (TIM): tpiA (MON40_11505).
myo-Inositol 4-phosphate => myo-Inositol. myo-Inositol 4-phosphate + H2O <=> myo-Inositol + Orthophosphate (R01186, EC 3.1.3.25). Catalysed by myo-inositol-1(or 4)-monophosphatase: MON40_06455, MON40_11310.
